# Got1
Organism: Rattus norvegicus (translated from human by orthology)
Evidence: text mining, prediction, high-throughput screens or automatic expansion of pathway diagrams; not curated as such by hand
Identifier: A0A8I6G6L5

Text-mined or predicted regulation:
- A0A0G2JSI8 induces transcription of Got1 [ExTRI, HTRIdb, RegNetwork, TRED, DoRothEA confidence D; PMID 8843413, 20610535]
- A0A8I6A803 induces transcription of Got1 [ExTRI, GEREDB; PMID 17545671]
- Fos (Protein c-Fos) regulates transcription of Got1 [ENCODE-proximal, PAZAR, DoRothEA confidence D; PMID 20139302]
- Msc induces transcription of Got1 [ExTRI; PMID 16182522]
- Tp53 (Cellular tumor antigen p53) induces transcription of Got1 [ExTRI; PMID 24280180]
- Transcription factors without a cited paper, each regulates transcription of Got1: A0A8I5ZMQ8, Egr1, Ets1, Foxa1, Gata2, Gata3, Hnf4a, Prdm14, Spi1, Tfap2c [PAZAR, DoRothEA confidence D]; A0A8I5ZY95 [RegNetwork, TRED, DoRothEA confidence D]; Atf4 [HOCOMOCO, JASPAR, ReMap, DoRothEA confidence C]; Hhex, Irf3 [ReMap, DoRothEA confidence D]; Nfya, Nfyb, Sp1 [ENCODE-proximal]